CDP-diacylglycerol degradation in Kluyvera georgiana ATCC 51603

Class: Phospholipid metabolism. Proteins placed by automatic annotation (unreviewed entries).

Sub-pathway: phosphatidate from CDP-diacylglycerol
Step 1 of 1: CDP-diacylglycerol diphosphatase (EC 3.6.1.26). Genes: cdh (M989_00252, A0A1B7K7S4)
  a CDP-1,2-diacyl-sn-glycerol + H2O = a 1,2-diacyl-sn-glycero-3-phosphate + CMP + 2 H(+) [RHEA:15221]
